Pathway: Methane metabolism - Mycoplasma crocodyli
KEGG pathway mcd00680
Organism: Mycoplasma crocodyli (Prokaryotes > Bacteria > Mycoplasmatota > Mycoplasma)
Derived from the reference map by orthology, which does not show that the pathway is active here.
Class: Metabolism > Energy metabolism

Methane is metabolized principally by methanotrophs and methanogens in the global carbon cycle. Methanotrophs consume methane as the only source of carbon, while methanogens produce methane as a metabolic byproduct. Methylotrophs, which are microorganisms that can obtain energy for growth by oxidizing one-carbon compounds, such as methanol and methane, are situated between methanotrophs and methanogens. Methanogens can obtain energy for growth by converting a limited number of substrates to methane under anaerobic conditions. Three types of methanogenic pathways are known: CO2 to methane, methanol to methane, and acetate to methane. Methanogens use 2-mercaptoethanesulfonate (CoM; coenzyme M) as the terminal methyl carrier in methanogenesis and have four enzymes for CoM biosynthesis. Coenzyme B-Coenzyme M heterodisulfide reductase (Hdr), requiring for the final reaction steps of methanogenic pathway, is divided into two types: cytoplasmic HdrABC in most methanogens and membrane-bound HdrED in Methanosarcina species. In methanotrophs and methyltrophs methane is oxidized to form formaldehyde, which is at the diverging point for further oxidation to CO2 for energy source and assimilation for biosynthesis. There are three pathways that convert formaldehyde to C2 or C3 compounds: serine pathway, ribulose monophosphate pathway, and xylulose monophosphate pathway. The first two pathways are found in prokaryotes and the third is found in yeast. As a special case of methylotrophs, various amines can be used as carbon sources in trimethylamine metabolism.

Formaldehyde assimilation, ribulose monophosphate pathway (module M00345, partly present)
Step 1: D-Ribulose 5-phosphate + Formaldehyde => D-arabino-Hex-3-ulose 6-phosphate. Reaction R05338. No gene is listed for this step.
Step 2: D-arabino-Hex-3-ulose 6-phosphate => D-Fructose 6-phosphate. Reaction R05339. No gene is listed for this step.
Step 3: D-Fructose 6-phosphate => D-Fructose 1,6-bisphosphate. ATP + D-Fructose 6-phosphate <=> ADP + D-Fructose 1,6-bisphosphate (R00756, EC 2.7.1.11). Catalysed by 6-phosphofructokinase 1: pfkA (MCRO_0483).
Step 4: D-Fructose 1,6-bisphosphate <=> D-Glyceraldehyde 3-phosphate. D-Fructose 1,6-bisphosphate <=> Glycerone phosphate + D-Glyceraldehyde 3-phosphate (R01068, EC 4.1.2.13). Catalysed by fructose-bisphosphate aldolase, class II: fba (MCRO_0603).

Further reactions
Glycine => L-Serine. 5,10-Methylenetetrahydrofolate + Glycine + H2O <=> Tetrahydrofolate + L-Serine (R00945, EC 2.1.2.1). Catalysed by glycine hydroxymethyltransferase: glyA (MCRO_0311).
2-Phospho-D-glycerate <=> Phosphoenolpyruvate. 2-Phospho-D-glycerate <=> Phosphoenolpyruvate + H2O (R00658, EC 4.2.1.11). Catalysed by enolase 1/2/3: eno (MCRO_0018).
Acetate <=> Acetyl phosphate. ATP + Acetate <=> ADP + Acetyl phosphate (R00315, EC 2.7.2.1). Catalysed by acetate kinase: ackA (MCRO_0528).
Acetyl phosphate <=> Acetyl-CoA. Acetyl-CoA + Orthophosphate <=> CoA + Acetyl phosphate (R00230, EC 2.3.1.8). Catalysed by phosphate acetyltransferase: pta (MCRO_0529).
L-Serine => 5,10-Methylenetetrahydromethanopterin. L-Serine + 5,6,7,8-Tetrahydromethanopterin <=> 5,10-Methylenetetrahydromethanopterin + Glycine + H2O (R09099, EC 2.1.2.1). Catalysed by glycine hydroxymethyltransferase: glyA.
2-Phospho-D-glycerate <=> 3-Phospho-D-glycerate (R01518, EC 5.4.2.12). Catalysed by 2,3-bisphosphoglycerate-independent phosphoglycerate mutase: gpmI (MCRO_0032).
